EMBL GEMs Pseudothermotoga thermarum DSM 5069: Galactose metabolism
Organism: Pseudothermotoga thermarum DSM 5069
4 reactions and 3 genes.
The model file names no subsystems; reactions are grouped by the subsystem or pathway that their identifiers have in BiGG, VMH, KEGG or MetaCyc, so a group may be only a fragment of its pathway.

- Alpha-D-Galactose 1-phosphate + H+ + UTP <=> Diphosphate + UDPgalactose in the cytosol. Galactose 1 phosphate uridylyltransferase (EC 2.7.7.64), encoded by WP_013933166.1 or WP_041446421.1.
- H2O + Raffinose => D-Galactose + Sucrose in the cytosol. Raffinose galactohydrolase (EC 3.2.1.22), no gene assigned.
- H2O + Tryptophanyl-beta-D-glucuronide => D-Glucuronate + H+ + L-Tryptophan in the cytosol. Beta-glucuronidase (tryptophanyl), encoded by WP_013931646.1.
- L-Tryptophan + UDP-D-glucuronate <=> UDP + Tryptophanyl-beta-D-glucuronide in the cytosol. Glucuronosyltransferase (tryptophanyl), no gene assigned.